Glutathione biosynthesis in Nostoc punctiforme PCC 73102

Class: Sulfur metabolism. Proteins placed by automatic annotation (unreviewed entries).

Sub-pathway: glutathione from L-cysteine and L-glutamate
Step 2 of 2: glutathione synthase (EC 6.3.2.3). Genes: gshB (Npun_F4803, B2IZ45)
  gamma-L-glutamyl-L-cysteine + glycine + ATP = glutathione + ADP + phosphate + H(+) [RHEA:13557]
